One subsystem of 2290935.3 (emmamglass/ProbioticsAndWomensHealth), a genome-scale metabolic model of Parabacteroides acidifaciens: 14 reactions and 20 genes.
The model file names no subsystems; reactions are grouped by the subsystem or pathway that their identifiers have in BiGG, VMH, KEGG or MetaCyc, so a group may be only a fragment of its pathway.
Gene identifiers with a prefix, such as pdi:BDI_1450, appear to be sequence matches in KEGG and can belong to other species.

1. N6-(L-1,3-Dicarboxypropyl)-L-Lysine:Nad+ Oxidoreductase (L-Lysine-Forming), EC 1.5.1.7
   Saccharopine + H2O + NAD ⇌ NADH + 2-Oxoglutarate + L-Lysine + H+  (cytosol)
   Genes: pdi:BDI_1450

2. Ll-Dap Aminotransferase, EC 2.6.1.83
   LL-2,6-Diaminopimelate + 2-Oxoglutarate → H2O + L-Glutamate + H+ + tetrahydrodipicolinate  (cytosol)
   Genes: parc:CI960_05105 or parc:CI960_11080

3. N-Succinyl-L-2,6-Diaminoheptanedioate:2-Oxoglutarate Amino-Transferase, EC 2.6.1.17
   N-Succinyl-L-2,6-diaminopimelate + 2-Oxoglutarate ⇌ N-Succinyl-L-2-amino-6-oxopimelate + L-Glutamate  (cytosol)
   Genes: parc:CI960_03445

4. 2-Aminoadipic Aminotransferase, EC 2.6.1.39
   L-2-Aminoadipate + 2-Oxoglutarate ⇌ 2-Oxoadipate + L-Glutamate  (cytosol)
   Genes: pasa:BAOM_4979 or clb:Clo1100_2190 or kbs:EPA93_25850

5. Succinyl-Coa:2,3,4,5-Tetrahydropyridine-2,6-Dicarboxylate N-Succinyltransferase, EC 2.3.1.117
   H2O + Succinyl-CoA + tetrahydrodipicolinate ⇌ N-Succinyl-L-2-amino-6-oxopimelate + CoA  (cytosol)

6. Acetyl-CoA:L-2,3,4,5-tetrahydrodipicolinate N2-acetyltransferase, EC 2.3.1.89
   Acetyl-CoA + tetrahydrodipicolinate + H2O ⇌ L-2-Acetamido-6-oxopimelate + CoA  (cytosol)
   Genes: fsy:FsymDg_1057

7. (S)-2,3,4,5-tetrahydropyridine-2,6-dicarboxylate:NAD(P)+ oxidoreductase, EC 1.3.1.26
   NAD + tetrahydrodipicolinate ⇌ Dihydrodipicolinate + NADH + H+  (cytosol)
   Genes: parc:CI960_20490

8. (S)-2,3,4,5-tetrahydropyridine-2,6-dicarboxylate:NAD(P)+ oxidoreductase, EC 1.3.1.26
   NADP + tetrahydrodipicolinate ⇌ NADPH + H+ + Dihydrodipicolinate  (cytosol)
   Genes: parc:CI960_20490

9. N-Succinyl-LL-2,6-diaminoheptanedioate amidohydrolase, EC 3.5.1.18
   N-Succinyl-L-2,6-diaminopimelate + H2O ⇌ Succinate + LL-2,6-Diaminopimelate  (cytosol)
   Genes: siu:SII_1439

10. DAPE, EC 5.1.1.7
   LL-2,6-Diaminopimelate ⇌ meso-2,6-Diaminopimelate  (cytosol)
   Genes: pdi:BDI_0322

11. meso-2,6-diaminoheptanedioate:NADP+ oxidoreductase (deaminating), EC 1.4.1.16
   meso-2,6-Diaminopimelate + H2O + NADP ⇌ L-2-Amino-6-oxopimelate + NADPH + NH3 + H+  (cytosol)
   Genes: pdi:BDI_3565

12. Udp-N-Acetylmuramoyl-L-Alanyl-D-Glutamate:(L)-Meso-2,6-Diaminoheptanedioate Gamma-Ligase (Adp-Forming), EC 6.3.2.13
   ATP + meso-2,6-Diaminopimelate + UDP-N-acetylmuramoyl-L-alanyl-D-glutamate → UDP-N-acetylmuramoyl-L-alanyl-D-gamma-glutamyl-meso-2-6-diaminopimelate + ADP + Phosphate + H+  (cytosol)
   Genes: parc:CI960_18705 or smur:BWP33_05770

13. UDP-N-acetylmuramoyl-L-alanyl-D-glutamyl-meso-2,6-diaminopimeloyl-D-alanyl-D-alanine synthetase, EC 6.3.2.10, 6.3.2.15
   Ala-Ala + UDP-N-acetylmuramoyl-L-alanyl-D-gamma-glutamyl-meso-2-6-diaminopimelate + ATP ⇌ UDP-N-acetylmuramoyl-L-alanyl-D-glutamyl-6-carboxy-L-lysyl-D-alanyl- D-alanine + ADP + Phosphate + H+  (cytosol)
   Genes: hmo:HM1_1592 or pdi:BDI_3366 or dsf:UWK_01734 or net:Neut_0907

14. DAP-decarboxylase, EC 4.1.1.20
   H+ + meso-2,6-Diaminopimelate → CO2 + L-Lysine  (cytosol)
   Genes: parc:CI960_16540 or caer:CSV91_01285

Subsystem: Lysine biosynthesis